myo-inositol biosynthesis

Organism: Brassica rapa FPsc
Source: Brapa_fpscCyc enzyme list, placed on PMN pathways by enzyme name (computationally predicted pathway/genome database)

Steps:
1. D-glucopyranose 6-phosphate => 1D-myo-inositol 3-monophosphate (EC 5.5.1.4; MYO-INOSITOL-1-PHOSPHATE-SYNTHASE-RXN)
   enzyme: inositol-3-phosphate synthase, encoded by Brara.D01306, Brara.B00347, Brara.A00072, Brara.J02335, Brara.I04595
2. 1D-myo-inositol 3-monophosphate + H2O => myo-inositol + phosphate (EC 3.1.3.25; MYO-INOSITOL-1OR-4-MONOPHOSPHATASE-RXN)
   no enzyme is linked to this step in the database

Genes (5): Brara.D01306, Brara.B00347, Brara.A00072, Brara.J02335, Brara.I04595

Identifier: PWY-2301
Pathway class: Cyclitol Biosynthesis
Evidence in the reference record: computational

Summary (from the reference record of this pathway):
Inositol is the generic name for 1,2,3,4,5,6-cyclohexanehexol. Epimerization of the six hydroxyl groups results in nine stereoisomers. myo-Inositol is the physiologically most common tereoisomer and is abundantly (but not universally) distributed throughout much of the biological system. myo-Inositol is an essential polyol in eukaryotes, where its phospholipid derivative phosphatidylinositol (PI) is an important constituent of phospholipid membranes. PI is also cleaved by phospholipase C to generate inositol phosphate (IP) and diacyglycerol, both of which are central cell signalling molecules. In prokaryotes inositol is not as widely spread as in eukaryotes. While it is commonly found in archaebacteria, where its derivatives serve an important role in osmotic protection at high temperatures [PMID 12220406], it is absent (or present in very low amounts) from most eubacteria, with the exception of the Actinomycetales group, which includes the streptomycetes, corynebacteria and mycobacteria. In these organisms a phosphorylated inositol is an intermediate in the synthesis of a major thiol called mycothiol [PMID 11544359]. Mycothiol is important in maintaining the redox balance in the cell, in protection from oxidative stress, and in cysteine storage. In addition, the corynebacteria and mycobacteria produce several cell wall lipoglycans from PI. In these compounds the lipid moieties which are attached to the PI act as anchors in the cell envelope. PI-containing molecules have been shown to be essential for growth of the fast-growing species Mycobacterium smegmatis, as mutants lacking PI synthase are not viable [PMID 10889206]. In most other eubacteria inositol compounds (small soluble molecules or lipids) are undetected or represent very minor components. Earlier work found that various strains of Escherichia coli, Salmonella enterica enterica serovar Typhimurium and Pseudomonas sp. did not contain any PI [PMID 4552305, 844323]. Later work discovered readily measurable amounts of PI and PI synthase in Pseudomonas syringae, Pantoea agglomerans, and Ice+ strains of Escherichia coli (these are strains that promote ice-nucleation) [PMID 1848220]. However, phosphatidylinositol in these Escherichia coli strains represents less than 0.01% of total phospholipid in the cells [PMID 1848220]. In all myo-inositol-producing organisms studied to date myo-inositol is produced via dephosphorylation of L-myo-inositol 1-phosphate, which is generated from glucose 6-phosphate in a rate-limiting step by L-myo-inositol 1-phosphate synthase (MIPS).
